Methylglyoxal degradation in Fusarium pseudoanthophilum

Class: Secondary metabolite metabolism. Proteins placed by automatic annotation (unreviewed entries).

Sub-pathway: (R)-lactate from methylglyoxal
Step 2 of 2: hydroxyacylglutathione hydrolase (EC 3.1.2.6). Genes: FPANT_8697 (A0A8H5NWH8), FPANT_1729 (A0A8H5PS81)
  an S-(2-hydroxyacyl)glutathione + H2O = a 2-hydroxy carboxylate + glutathione + H(+) [RHEA:21864]

Not placed at a step:
Other members. Genes: FPANT_8570 (A0A8H5L229)
